A KEGG organism pathway
Organism: Desulfuromonas sp. DDH964 (Prokaryotes > Bacteria > Thermodesulfobacteriota > Desulfuromonas)
Genes are placed on KEGG's reference pathway by orthology. The organism may not use every step.

## Reaction sequence 1
1) 5-(2-Hydroxyethyl)-4-methylthiazole => 4-Methyl-5-(2-phosphooxyethyl)thiazole. ATP + 5-(2-Hydroxyethyl)-4-methylthiazole <=> ADP + 4-Methyl-5-(2-phosphooxyethyl)thiazole (R04448, EC 2.7.1.50). Catalysed by hydroxyethylthiazole kinase: thiM (DBW_2965).
2) New starting compound: 4-Amino-5-hydroxymethyl-2-methylpyrimidine => 4-Amino-2-methyl-5-(phosphooxymethyl)pyrimidine. ATP + 4-Amino-5-hydroxymethyl-2-methylpyrimidine <=> ADP + 4-Amino-2-methyl-5-(phosphooxymethyl)pyrimidine (R03471, EC 2.7.1.49). Catalysed by hydroxymethylpyrimidine kinase / phosphomethylpyrimidine kinase / thiamine-phosphate diphosphorylase: DBW_2861.
3) 4-Amino-2-methyl-5-(phosphooxymethyl)pyrimidine => 4-Amino-5-hydroxymethyl-2-methylpyrimidine diphosphate. ATP + 4-Amino-2-methyl-5-(phosphooxymethyl)pyrimidine <=> ADP + 4-Amino-5-hydroxymethyl-2-methylpyrimidine diphosphate (R04509, EC 2.7.4.7). Catalysed by hydroxymethylpyrimidine kinase / phosphomethylpyrimidine kinase / thiamine-phosphate diphosphorylase: DBW_2861.
4) 4-Amino-5-hydroxymethyl-2-methylpyrimidine diphosphate + 4-Methyl-5-(2-phosphooxyethyl)thiazole => Thiamin monophosphate. 4-Amino-5-hydroxymethyl-2-methylpyrimidine diphosphate + 4-Methyl-5-(2-phosphooxyethyl)thiazole <=> Diphosphate + Thiamin monophosphate (R03223, EC 2.5.1.3). Catalysed by thiamine-phosphate pyrophosphorylase: DBW_1044; hydroxymethylpyrimidine kinase / phosphomethylpyrimidine kinase / thiamine-phosphate diphosphorylase: DBW_2861.

## Reaction sequence 2 (genes listed for only part of it)
1) Sulfur-carrier protein => Adenylyl-[sulfur-carrier protein]. Sulfur-carrier protein + ATP <=> Adenylyl-[sulfur-carrier protein] + Diphosphate (R07459, EC 2.7.7.73). Catalysed by sulfur carrier protein ThiS adenylyltransferase: DBW_1048.
2) Adenylyl-[sulfur-carrier protein] => Thiocarboxy-[sulfur-carrier protein]. Reaction R07461. No gene is listed for this step.
3) New starting compound: L-Tyrosine => Iminoglycine. L-Tyrosine + S-Adenosyl-L-methionine + Reduced acceptor <=> Iminoglycine + 4-Cresol + 5'-Deoxyadenosine + L-Methionine + Acceptor (R10246, EC 4.1.99.19). Catalysed by 2-iminoacetate synthase: thiH (DBW_1045).
4) 1-Deoxy-D-xylulose 5-phosphate + Iminoglycine + Thiocarboxy-[sulfur-carrier protein] => 2-[(2R,5Z)-2-Carboxy-4-methylthiazol-5(2H)-ylidene]ethyl phosphate. 1-Deoxy-D-xylulose 5-phosphate + Iminoglycine + Thiocarboxy-[sulfur-carrier protein] <=> 2-[(2R,5Z)-2-Carboxy-4-methylthiazol-5(2H)-ylidene]ethyl phosphate + Sulfur-carrier protein + 2 H2O (R10247, EC 2.8.1.10). Catalysed by thiazole synthase: DBW_1046.
5) 2-[(2R,5Z)-2-Carboxy-4-methylthiazol-5(2H)-ylidene]ethyl phosphate => 2-(2-Carboxy-4-methylthiazol-5-yl)ethyl phosphate. Reaction R09977. No gene is listed for this step.
6) New starting compound: Aminoimidazole ribotide => 4-Amino-2-methyl-5-(phosphooxymethyl)pyrimidine. Aminoimidazole ribotide + S-Adenosyl-L-methionine <=> 4-Amino-2-methyl-5-(phosphooxymethyl)pyrimidine + 5'-Deoxyadenosine + L-Methionine + Formate + CO (R03472, EC 4.1.99.17). Catalysed by phosphomethylpyrimidine synthase: DBW_2862.
7) 4-Amino-2-methyl-5-(phosphooxymethyl)pyrimidine => 4-Amino-5-hydroxymethyl-2-methylpyrimidine diphosphate. Reaction R04509 (DBW_2861), as in step 3 of reaction sequence 1.
8) 4-Amino-5-hydroxymethyl-2-methylpyrimidine diphosphate + 2-(2-Carboxy-4-methylthiazol-5-yl)ethyl phosphate => Thiamin monophosphate. 4-Amino-5-hydroxymethyl-2-methylpyrimidine diphosphate + 2-(2-Carboxy-4-methylthiazol-5-yl)ethyl phosphate <=> Thiamin monophosphate + Diphosphate + CO2 (R10712, EC 2.5.1.3). Catalysed by thiamine-phosphate pyrophosphorylase: DBW_1044; hydroxymethylpyrimidine kinase / phosphomethylpyrimidine kinase / thiamine-phosphate diphosphorylase: DBW_2861.
9) Thiamin monophosphate => Thiamin diphosphate. ATP + Thiamin monophosphate <=> ADP + Thiamin diphosphate (R00617, EC 2.7.4.16). Catalysed by thiamine-monophosphate kinase: DBW_3567.

## Further reactions
  Thiamin monophosphate => Thiamine. Thiamin monophosphate + H2O <=> Thiamine + Orthophosphate (R02135, EC 3.1.3.1, 3.1.3.100). Catalysed by alkaline phosphatase: phoA (DBW_3396); ribosome biogenesis GTPase / thiamine phosphate phosphatase: DBW_2939.
  Thiamin diphosphate => Thiamin monophosphate. Thiamin diphosphate + H2O <=> Thiamin monophosphate + Orthophosphate (R00615, EC 3.6.1.-). Catalysed by ribosome biogenesis GTPase / thiamine phosphate phosphatase: DBW_2939.
  Thiamin diphosphate => Thiamin triphosphate. Thiamin diphosphate + ADP <=> Thiamin triphosphate + AMP (R11319, EC 2.7.4.3). Catalysed by adenylate kinase: DBW_1138.
  D-Glyceraldehyde 3-phosphate + Pyruvate => 1-Deoxy-D-xylulose 5-phosphate. Pyruvate + D-Glyceraldehyde 3-phosphate <=> 1-Deoxy-D-xylulose 5-phosphate + CO2 (R05636, EC 2.2.1.7). Catalysed by 1-deoxy-D-xylulose-5-phosphate synthase: DBW_2425.
  [Enzyme]-cysteine + L-Cysteine => [Enzyme]-S-sulfanylcysteine. [Enzyme]-cysteine + L-Cysteine <=> [Enzyme]-S-sulfanylcysteine + L-Alanine (R07460, EC 2.8.1.7). Catalysed by cysteine desulfurase: DBW_0156, DBW_2119.

The pathway described above: Thiamine metabolism - Desulfuromonas sp. DDH964
KEGG pathway deu00730
Class: Metabolism > Metabolism of cofactors and vitamins

## Modules complete in this genome
  Thiamine salvage pathway, HMP/HET => TMP (M00899)
